Carbon fixation pathways in prokaryotes - Chryseobacterium nepalense
KEGG pathway cnp00720
Organism: Chryseobacterium nepalense (Prokaryotes > Bacteria > Bacteroidota > Chryseobacterium)
Projected from a reference pathway through KEGG orthologs, so not all of it need apply to this organism.
Class: Metabolism > Energy metabolism

Carbon fixation is an important pathway for autotrophs living in various environments. Plants and cyanobacteria fix CO2 as organic compounds using solar energy mainly by the reductive pentose phosphate cycle (also called Calvin cycle, Calvin-Benson cycle, or Calvin-Benson-Bassham cycle). There are, at least, five additional carbon fixation pathways known to exist in autotrophic bacteria and archaea, which differ in reducing compounds, energy source, and oxygen sensitivity of enzymes. (i) The reductive citric acid cycle (Arnon-Buchanan cycle) is found in microaerophiles and anaerobes, such as green sulfur bacteria. In one complete turn of this cycle, four molecules of CO2 are fixed by the enzymes that are sensitive to oxygen, resulting in the production of one molecule of oxaloacetate, which is itself an intermediate of the cycle. (ii) The reductive acetyl-CoA pathway (Wood-Ljungdahl pathway) is found in strictly anaerobic bacteria and archaea (Proteobacteria, Planctomycetes, Spirochaetes, and Euryarchaeota), some of which are methane-forming. A bifunctional enzyme, carbon monoxide dehydrogenase/acetyl-CoA synthase, catalyzes the reactions from CO2 to CO and from CO2 to a methyl group, and then to generate acetyl-CoA. (iii) The 3-hydroxypropionate bicycle is found in some green non-sulphur bacteria of the family Chloroflexaceae. In one complete turn of this bicycle, three molecules of bicarbonate are converted into one molecule of pyruvate. In addition, this bicycle provides the secondary benefit of useful intermediates for biosynthesis: acetyl-CoA, glyoxylate, and succinyl-CoA. (iv) The hydroxypropionate-hydroxybutyrate cycle is found in aerobic Crenarchaeota, Acidianus, Metallosphaera, and Sulfolobales. Some of the intermediates and the carboxylation reactions are the same as in the 3-hydroxypropionate bicycle. One complete turn of this cycle generates two molecules of acetyl-CoA, one of which is reutilized in the the cycle and the other is removed for cell material biosynthesis. (v) The dicarboxylate-hydroxybutyrate cycle was named after its intermediates: succinate (a kind of dicarboxylate) and hydroxybutyrate. This cycle has been found only in Ignicoccus hospitals, a strictly anaerobic hyperthermophilic archaea. Recent genome study suggests that this cycle may exist in Desulfurococcales (to which Ignicoccus belongs) and Thermoproteales (a taxon close to the origin of archaea). The first half of the cycle, from acetyl-CoA to succinate-CoA, corresponds to the reductive citric acid cycle and the latter half of the cycle, from succinate-CoA to two molecules of acetyl-CoA, corresponds to the hydroxypropionate-hydroxybutyrate cycle.

Reductive citrate cycle (Arnon-Buchanan cycle) (module M00173, partly present):
(1) Acetyl-CoA => Pyruvate. Reaction R01196 or R10866. No gene is listed for this step.
(2) Pyruvate => Phosphoenolpyruvate. Reaction R00199 or R00206. No gene is listed for this step.
(3) Phosphoenolpyruvate => Oxaloacetate. Orthophosphate + Oxaloacetate <=> H2O + Phosphoenolpyruvate + CO2 (R00345, EC 4.1.1.31). Catalysed by phosphoenolpyruvate carboxylase: M0D58_00210.
(4) Oxaloacetate => (S)-Malate. (S)-Malate + NAD+ <=> Oxaloacetate + NADH + H+ (R00342, EC 1.1.1.37). Catalysed by malate dehydrogenase: M0D58_15840.
(5) (S)-Malate <=> Fumarate. (S)-Malate <=> Fumarate + H2O (R01082, EC 4.2.1.2). Catalysed by fumarate hydratase, class I: M0D58_10325; fumarate hydratase, class II: fumC (M0D58_10330).
(6) Fumarate <=> Succinate. Quinone + Succinate <=> Hydroquinone + Fumarate (R02164, EC 1.3.5.1). Catalysed by succinate dehydrogenase flavoprotein subunit: M0D58_08985; succinate dehydrogenase iron-sulfur subunit: M0D58_02160, M0D58_08975; succinate dehydrogenase cytochrome b subunit: M0D58_08990.
(7) Succinate => Succinyl-CoA. ATP + Succinate + CoA <=> ADP + Orthophosphate + Succinyl-CoA (R00405, EC 6.2.1.5). Catalysed by succinyl-CoA synthetase alpha subunit: sucD (M0D58_15600); succinyl-CoA synthetase beta subunit: sucC (M0D58_08210).
(8) Succinyl-CoA => 2-Oxoglutarate. Reaction R01197. No gene is listed for this step.
(9) 2-Oxoglutarate => Isocitrate. Isocitrate + NADP+ <=> 2-Oxoglutarate + CO2 + NADPH + H+ (R00267, EC 1.1.1.42). Catalysed by isocitrate dehydrogenase: M0D58_05440, M0D58_17660.
(10) Isocitrate => cis-Aconitate. Isocitrate <=> cis-Aconitate + H2O (R01900, EC 4.2.1.3). Catalysed by aconitate hydratase: M0D58_09970.
(11) cis-Aconitate => Citrate. Citrate <=> cis-Aconitate + H2O (R01325, EC 4.2.1.3). Catalysed by aconitate hydratase: M0D58_09970.
(12) Citrate => (3S)-Citryl-CoA. Reaction R01322. No gene is listed for this step.
(13) (3S)-Citryl-CoA => Oxaloacetate + Acetyl-CoA. Reaction R00354. No gene is listed for this step.

Further reactions:
- Acetyl-CoA => Malonyl-CoA. ATP + Acetyl-CoA + HCO3- <=> ADP + Orthophosphate + Malonyl-CoA (R00742, EC 6.4.1.2). Catalysed by acetyl-CoA carboxylase, biotin carboxylase subunit: accC (M0D58_09270); acetyl-CoA carboxylase carboxyl transferase subunit alpha: M0D58_09335; acetyl-CoA carboxylase carboxyl transferase subunit beta: accD (M0D58_10865); acetyl-CoA carboxylase biotin carboxyl carrier protein: accB (M0D58_09265).
- (S)-Methylmalonyl-CoA => (R)-Methylmalonyl-CoA. (R)-Methylmalonyl-CoA <=> (S)-Methylmalonyl-CoA (R02765, EC 5.1.99.1). Catalysed by methylmalonyl-CoA/ethylmalonyl-CoA epimerase: mce (M0D58_14565).
- (R)-Methylmalonyl-CoA <=> Succinyl-CoA (R00833, EC 5.4.99.2). Catalysed by methylmalonyl-CoA mutase: M0D58_03540, scpA (M0D58_10300).
- Acetoacetyl-CoA => Acetyl-CoA. 2 Acetyl-CoA <=> CoA + Acetoacetyl-CoA (R00238, EC 2.3.1.9). Catalysed by acetyl-CoA C-acetyltransferase: M0D58_03460, M0D58_12275.
- 10-Formyltetrahydrofolate => 5,10-Methenyltetrahydrofolate. 5,10-Methenyltetrahydrofolate + H2O <=> 10-Formyltetrahydrofolate + H+ (R01655, EC 3.5.4.9). Catalysed by methylenetetrahydrofolate dehydrogenase (NADP+) / methenyltetrahydrofolate cyclohydrolase: M0D58_10210.
- 5,10-Methenyltetrahydrofolate => 5,10-Methylenetetrahydrofolate. 5,10-Methylenetetrahydrofolate + NADP+ <=> 5,10-Methenyltetrahydrofolate + NADPH (R01220, EC 1.5.1.5). Catalysed by methylenetetrahydrofolate dehydrogenase (NADP+) / methenyltetrahydrofolate cyclohydrolase: M0D58_10210.
- 5,10-Methylenetetrahydrofolate => 5-Methyltetrahydrofolate. 5-Methyltetrahydrofolate + NAD+ <=> 5,10-Methylenetetrahydrofolate + NADH + H+ (R07168, EC 1.5.1.54). Catalysed by methylenetetrahydrofolate reductase (NADH): metF (M0D58_13550).
- Acetate => Acetyl-CoA. ATP + Acetate + CoA <=> AMP + Diphosphate + Acetyl-CoA (R00235, EC 6.2.1.1). Catalysed by acetyl-CoA synthetase: acs (M0D58_00355).
